# Purine metabolism - Parus major (Great Tit)
KEGG pathway pmaj00230
Organism: Parus major (Great Tit) (Eukaryotes > Animals > Birds > Passeriformes)
Genes are placed on KEGG's reference pathway by orthology. The organism may not use every step.
Class: Metabolism > Nucleotide metabolism

Adenine ribonucleotide degradation, AMP => Urate (module M00958, complete in this genome):
1. AMP => IMP. AMP + H2O <=> IMP + Ammonia (R00181, EC 3.5.4.6). Catalysed by AMP deaminase: AMPD3 (107205644), AMPD2 (107214901), AMPD1 (107214946).
2. IMP => Inosine. IMP + H2O <=> Inosine + Orthophosphate (R01126, EC 3.1.3.5). Catalysed by 5'-nucleotidase: 107202235, 107206435, NT5C2 (107206831), NT5M (107211407), NT5C (107212487), 107213931, NT5C1A (107214087); 5'-nucleotidase: NT5E (107201804).
3. From the substrate of step 1: AMP => Adenosine. AMP + H2O <=> Adenosine + Orthophosphate (R00183, EC 3.1.3.5). Catalysed by 5'-nucleotidase: 107202235, 107206435, NT5C2, NT5M, NT5C, 107213931, NT5C1A; 5'-nucleotidase: NT5E.
4. Adenosine => Inosine. Adenosine + H2O <=> Inosine + Ammonia (R01560, EC 3.5.4.4). Catalysed by adenosine deaminase: ADA (107213054); purine-nucleoside/S-methyl-5'-thioadenosine phosphorylase / adenosine deaminase: LACC1 (107210287); adenosine deaminase CECR1: ADA2 (107205081).
5. Inosine <=> Hypoxanthine. Inosine + Orthophosphate <=> Hypoxanthine + alpha-D-Ribose 1-phosphate (R01863, EC 2.4.2.1). Catalysed by purine-nucleoside phosphorylase: PNP (107209648); purine-nucleoside/S-methyl-5'-thioadenosine phosphorylase / adenosine deaminase: LACC1.
6. Hypoxanthine => Xanthine. Hypoxanthine + NAD+ + H2O <=> Xanthine + NADH + H+ (R01768, EC 1.17.1.4). Catalysed by xanthine dehydrogenase/oxidase: XDH (107201507). Alternatively: Hypoxanthine + Oxygen + H2O <=> Xanthine + Hydrogen peroxide (R01769, EC 1.17.3.2). Catalysed by xanthine dehydrogenase/oxidase: XDH.
7. Xanthine => Urate. Xanthine + NAD+ + H2O <=> Urate + NADH + H+ (R02103, EC 1.17.1.4). Catalysed by xanthine dehydrogenase/oxidase: XDH. Alternatively: Xanthine + H2O + Oxygen <=> Urate + Hydrogen peroxide (R02107, EC 1.17.3.2). Catalysed by xanthine dehydrogenase/oxidase: XDH.

Adenine ribonucleotide biosynthesis, IMP => ADP,ATP (module M00049, complete in this genome):
1. IMP => N6-(1,2-Dicarboxyethyl)-AMP. GTP + IMP + L-Aspartate <=> GDP + Orthophosphate + N6-(1,2-Dicarboxyethyl)-AMP (R01135, EC 6.3.4.4). Catalysed by adenylosuccinate synthase: ADSS2 (107201933), ADSS1 (107205722).
2. N6-(1,2-Dicarboxyethyl)-AMP => AMP. N6-(1,2-Dicarboxyethyl)-AMP <=> Fumarate + AMP (R01083, EC 4.3.2.2). Catalysed by adenylosuccinate lyase: ADSL (107204959).
3. AMP <=> ADP. ATP + AMP <=> 2 ADP (R00127, EC 2.7.4.3). Catalysed by adenylate kinase: AK7 (107206364), AK5 (107207997), AK4 (107208417), AK8 (107212098), AK1 (107212211), AK2 (107214091); adenylate kinase: AK6 (107215785); adenylate/nucleoside-diphosphate kinase: AK9 (107201637). Alternatively: Nucleoside triphosphate + AMP <=> NDP + ADP (R00333, EC 2.7.4.10). Catalysed by nucleoside-triphosphate--adenylate kinase: AK3 (107198317).
4. ADP <=> ATP. ATP + NDP <=> ADP + Nucleoside triphosphate (R00331, EC 2.7.4.6). Catalysed by nucleoside-diphosphate kinase: NME6 (107198765), NME7 (107200312), NME3 (107211082), 107212449, NME2 (107212451); adenylate/nucleoside-diphosphate kinase: AK9.

Guanine ribonucleotide biosynthesis, IMP => GDP,GTP (module M00050, complete in this genome):
1. IMP => Xanthosine 5'-phosphate. IMP + NAD+ + H2O <=> Xanthosine 5'-phosphate + NADH + H+ (R01130, EC 1.1.1.205). Catalysed by IMP dehydrogenase: IMPDH2 (107210230), 117243849.
2. Xanthosine 5'-phosphate => GMP. ATP + Xanthosine 5'-phosphate + Ammonia <=> AMP + Diphosphate + GMP (R01230, EC 6.3.5.2). Catalysed by GMP synthase (glutamine-hydrolysing): GMPS (107208945). Alternatively: ATP + Xanthosine 5'-phosphate + L-Glutamine + H2O <=> AMP + Diphosphate + GMP + L-Glutamate (R01231, EC 6.3.5.2). Catalysed by GMP synthase (glutamine-hydrolysing): GMPS.
3. GMP <=> GDP. ATP + GMP <=> ADP + GDP (R00332, EC 2.7.4.8). Catalysed by guanylate kinase: GUK1 (107201064).
4. GDP <=> GTP. ATP + GDP <=> ADP + GTP (R00330, EC 2.7.4.6). Catalysed by nucleoside-diphosphate kinase: NME6, NME7, NME3, 107212449, NME2; adenylate/nucleoside-diphosphate kinase: AK9.

Guanine ribonucleotide degradation, GMP => Urate (module M00959, complete in this genome):
1. GMP => Guanosine. GMP + H2O <=> Guanosine + Orthophosphate (R01227, EC 3.1.3.5). Catalysed by 5'-nucleotidase: 107202235, 107206435, NT5C2, NT5M, NT5C, 107213931, NT5C1A; 5'-nucleotidase: NT5E.
2. Guanosine <=> Guanine. Guanosine + Orthophosphate <=> Guanine + alpha-D-Ribose 1-phosphate (R02147, EC 2.4.2.1). Catalysed by purine-nucleoside phosphorylase: PNP; purine-nucleoside/S-methyl-5'-thioadenosine phosphorylase / adenosine deaminase: LACC1.
3. Guanine => Xanthine. Guanine + H2O <=> Xanthine + Ammonia (R01676, EC 3.5.4.3). Catalysed by guanine deaminase: GDA (107198210).
4. Xanthine => Urate. Reaction R02103 (XDH), as in step 7 of module M00958. Alternatively: Reaction R02107 (XDH), as in step 7 of module M00958.

Deoxyribonucleotide biosynthesis, ADP/GDP/CDP/UDP => dATP/dGTP/dCTP/dUTP (module M00053, complete in this genome):
1. ADP => dADP. dADP + Thioredoxin disulfide + H2O <=> Thioredoxin + ADP (R02017, EC 1.17.4.1). Catalysed by ribonucleoside-diphosphate reductase subunit M1: RRM1 (107207454); ribonucleoside-diphosphate reductase subunit M2: RRM2B (107199938), RRM2 (107202615).
2. dADP <=> dATP. ATP + dADP <=> ADP + dATP (R01137, EC 2.7.4.6). Catalysed by nucleoside-diphosphate kinase: NME6, NME7, NME3, 107212449, NME2; adenylate/nucleoside-diphosphate kinase: AK9.
3. New starting compound: GDP => dGDP. dGDP + Thioredoxin disulfide + H2O <=> GDP + Thioredoxin (R02019, EC 1.17.4.1). Catalysed by ribonucleoside-diphosphate reductase subunit M1: RRM1; ribonucleoside-diphosphate reductase subunit M2: RRM2B, RRM2.
4. dGDP <=> dGTP. ATP + dGDP <=> ADP + dGTP (R01857, EC 2.7.4.6). Catalysed by nucleoside-diphosphate kinase: NME6, NME7, NME3, 107212449, NME2; adenylate/nucleoside-diphosphate kinase: AK9.
5. New starting compound: CDP => dCDP. dCDP + Thioredoxin disulfide + H2O <=> Thioredoxin + CDP (R02024, EC 1.17.4.1). Catalysed by ribonucleoside-diphosphate reductase subunit M1: RRM1; ribonucleoside-diphosphate reductase subunit M2: RRM2B, RRM2.
6. dCDP => dCTP. ATP + dCDP <=> ADP + dCTP (R02326, EC 2.7.4.6). Catalysed by nucleoside-diphosphate kinase: NME6, NME7, NME3, 107212449, NME2; adenylate/nucleoside-diphosphate kinase: AK9.
7. New starting compound: UDP => dUDP. dUDP + Thioredoxin disulfide + H2O <=> Thioredoxin + UDP (R02018, EC 1.17.4.1). Catalysed by ribonucleoside-diphosphate reductase subunit M1: RRM1; ribonucleoside-diphosphate reductase subunit M2: RRM2B, RRM2.
8. dUDP => dUTP. ATP + dUDP <=> ADP + dUTP (R02331, EC 2.7.4.6). Catalysed by nucleoside-diphosphate kinase: NME6, NME7, NME3, 107212449, NME2; adenylate/nucleoside-diphosphate kinase: AK9.

De novo purine biosynthesis, PRPP + glutamine => IMP (module M00048, partly present):
1. 5-Phospho-alpha-D-ribose 1-diphosphate + L-Glutamine => 5-Phosphoribosylamine. 5-Phosphoribosylamine + Diphosphate + L-Glutamate <=> L-Glutamine + 5-Phospho-alpha-D-ribose 1-diphosphate + H2O (R01072, EC 2.4.2.14). Catalysed by amidophosphoribosyltransferase: PPAT (107202738).
2. 5-Phosphoribosylamine => 5'-Phosphoribosylglycinamide. ATP + 5-Phosphoribosylamine + Glycine <=> ADP + Orthophosphate + 5'-Phosphoribosylglycinamide (R04144, EC 6.3.4.13). Catalysed by phosphoribosylamine--glycine ligase / phosphoribosylglycinamide formyltransferase / phosphoribosylformylglycinamidine cyclo-ligase: GART (107200378), 107200385.
3. 5'-Phosphoribosylglycinamide => 5'-Phosphoribosyl-N-formylglycinamide. 10-Formyltetrahydrofolate + 5'-Phosphoribosylglycinamide <=> Tetrahydrofolate + 5'-Phosphoribosyl-N-formylglycinamide (R04325, EC 2.1.2.2). Catalysed by phosphoribosylamine--glycine ligase / phosphoribosylglycinamide formyltransferase / phosphoribosylformylglycinamidine cyclo-ligase: GART, 107200385.
4. 5'-Phosphoribosyl-N-formylglycinamide => 2-(Formamido)-N1-(5'-phosphoribosyl)acetamidine. Reaction R04463. No gene is listed for this step.
5. 2-(Formamido)-N1-(5'-phosphoribosyl)acetamidine => Aminoimidazole ribotide. ATP + 2-(Formamido)-N1-(5'-phosphoribosyl)acetamidine <=> ADP + Orthophosphate + Aminoimidazole ribotide (R04208, EC 6.3.3.1). Catalysed by phosphoribosylamine--glycine ligase / phosphoribosylglycinamide formyltransferase / phosphoribosylformylglycinamidine cyclo-ligase: GART, 107200385.
6. Aminoimidazole ribotide => 5-Carboxyamino-1-(5-phospho-D-ribosyl)imidazole. Reaction R07404. No gene is listed for this step.
7. 5-Carboxyamino-1-(5-phospho-D-ribosyl)imidazole <=> 1-(5-Phospho-D-ribosyl)-5-amino-4-imidazolecarboxylate. Reaction R07405. No gene is listed for this step.
  Alternative to steps 6-7: Aminoimidazole ribotide <=> 1-(5-Phospho-D-ribosyl)-5-amino-4-imidazolecarboxylate. 1-(5-Phospho-D-ribosyl)-5-amino-4-imidazolecarboxylate <=> Aminoimidazole ribotide + CO2 (R04209, EC 4.1.1.21). Catalysed by phosphoribosylaminoimidazole carboxylase / phosphoribosylaminoimidazole-succinocarboxamide synthase: 107202963, PAICS (107203210).
8. 1-(5-Phospho-D-ribosyl)-5-amino-4-imidazolecarboxylate <=> 1-(5'-Phosphoribosyl)-5-amino-4-(N-succinocarboxamide)-imidazole. ATP + 1-(5-Phospho-D-ribosyl)-5-amino-4-imidazolecarboxylate + L-Aspartate <=> ADP + Orthophosphate + 1-(5'-Phosphoribosyl)-5-amino-4-(N-succinocarboxamide)-imidazole (R04591, EC 6.3.2.6). Catalysed by phosphoribosylaminoimidazole carboxylase / phosphoribosylaminoimidazole-succinocarboxamide synthase: 107202963, PAICS.
9. 1-(5'-Phosphoribosyl)-5-amino-4-(N-succinocarboxamide)-imidazole <=> 1-(5'-Phosphoribosyl)-5-amino-4-imidazolecarboxamide. 1-(5'-Phosphoribosyl)-5-amino-4-(N-succinocarboxamide)-imidazole <=> Fumarate + 1-(5'-Phosphoribosyl)-5-amino-4-imidazolecarboxamide (R04559, EC 4.3.2.2). Catalysed by adenylosuccinate lyase: ADSL.
10. 1-(5'-Phosphoribosyl)-5-amino-4-imidazolecarboxamide => 1-(5'-Phosphoribosyl)-5-formamido-4-imidazolecarboxamide. 10-Formyltetrahydrofolate + 1-(5'-Phosphoribosyl)-5-amino-4-imidazolecarboxamide <=> Tetrahydrofolate + 1-(5'-Phosphoribosyl)-5-formamido-4-imidazolecarboxamide (R04560, EC 2.1.2.3). Catalysed by phosphoribosylaminoimidazolecarboxamide formyltransferase / IMP cyclohydrolase: ATIC (107207708).
11. 1-(5'-Phosphoribosyl)-5-formamido-4-imidazolecarboxamide <=> IMP. IMP + H2O <=> 1-(5'-Phosphoribosyl)-5-formamido-4-imidazolecarboxamide (R01127, EC 3.5.4.10). Catalysed by phosphoribosylaminoimidazolecarboxamide formyltransferase / IMP cyclohydrolase: ATIC.

Purine degradation, xanthine => urea (module M00546, partly present):
1. Xanthine => Urate. Reaction R02103 (XDH), as in step 7 of module M00958. Alternatively: Reaction R02107 (XDH), as in step 7 of module M00958.
2. Urate => 5-Hydroxyisourate. Urate + Oxygen + H2O <=> 5-Hydroxyisourate + Hydrogen peroxide (R02106, EC 1.7.3.3). Catalysed by urate oxidase: 107208239.
3. 5-Hydroxyisourate => 5-Hydroxy-2-oxo-4-ureido-2,5-dihydro-1H-imidazole-5-carboxylate. 5-Hydroxyisourate + H2O <=> 5-Hydroxy-2-oxo-4-ureido-2,5-dihydro-1H-imidazole-5-carboxylate (R06601, EC 3.5.2.17). Catalysed by 5-hydroxyisourate hydrolase / 2-oxo-4-hydroxy-4-carboxy-5-ureidoimidazoline decarboxylase: 107210065.
4. 5-Hydroxy-2-oxo-4-ureido-2,5-dihydro-1H-imidazole-5-carboxylate => (S)-Allantoin. 5-Hydroxy-2-oxo-4-ureido-2,5-dihydro-1H-imidazole-5-carboxylate <=> (S)-Allantoin + CO2 (R06604, EC 4.1.1.97). Catalysed by 5-hydroxyisourate hydrolase / 2-oxo-4-hydroxy-4-carboxy-5-ureidoimidazoline decarboxylase: 107210065.
5. (S)-Allantoin <=> Allantoate. Reaction R02425. No gene is listed for this step.
6. Allantoate <=> Urea. Reaction R02422. No gene is listed for this step.

Further reactions:
  D-Ribose 5-phosphate => 5-Phospho-alpha-D-ribose 1-diphosphate. ATP + D-Ribose 5-phosphate <=> AMP + 5-Phospho-alpha-D-ribose 1-diphosphate (R01049, EC 2.7.6.1). Catalysed by ribose-phosphate pyrophosphokinase: PRPS1 (107203774), PRPS2 (107207782).
  1-(5'-Phosphoribosyl)-5-amino-4-imidazolecarboxamide <=> 5-Amino-4-imidazolecarboxyamide. 1-(5'-Phosphoribosyl)-5-amino-4-imidazolecarboxamide + Diphosphate <=> 5-Amino-4-imidazolecarboxyamide + 5-Phospho-alpha-D-ribose 1-diphosphate (R04378, EC 2.4.2.7). Catalysed by adenine phosphoribosyltransferase: APRT (107209822).
  Hypoxanthine => IMP. IMP + Diphosphate <=> Hypoxanthine + 5-Phospho-alpha-D-ribose 1-diphosphate (R01132, EC 2.4.2.8). Catalysed by hypoxanthine phosphoribosyltransferase: HPRT1 (107203956).
  Adenine <=> Deoxyadenosine. Deoxyadenosine + Orthophosphate <=> Adenine + 2-Deoxy-D-ribose 1-phosphate (R02557, EC 2.4.2.1). Catalysed by purine-nucleoside phosphorylase: PNP.
  Deoxyadenosine => dAMP. ATP + Deoxyadenosine <=> ADP + dAMP (R02089, EC 2.7.1.76). Catalysed by deoxycitidine/deoxyadenosine/deoxyguanosine kinase: DCK (107203117), 107210687.
  dAMP <=> dADP. ATP + dAMP <=> ADP + dADP (R01547, EC 2.7.4.3). Catalysed by adenylate kinase: AK7, AK5, AK4, AK8, AK1, AK2; adenylate kinase: AK6; adenylate/nucleoside-diphosphate kinase: AK9.
  dAMP <=> Deoxyadenosine. dAMP + H2O <=> Deoxyadenosine + Orthophosphate (R02088, EC 3.1.3.5, 3.1.3.89). Catalysed by 5'-nucleotidase: 107202235, 107206435, NT5C2, NT5M, NT5C, 107213931, NT5C1A; 5'-deoxynucleotidase: HDDC2 (107202573); 5'-nucleotidase: NT5E.
  Deoxyadenosine => Deoxyinosine. Deoxyadenosine + H2O <=> Deoxyinosine + Ammonia (R02556, EC 3.5.4.4). Catalysed by adenosine deaminase: ADA; adenosine deaminase CECR1: ADA2.
  Deoxyinosine <=> Hypoxanthine. Deoxyinosine + Orthophosphate <=> Hypoxanthine + 2-Deoxy-D-ribose 1-phosphate (R02748, EC 2.4.2.1). Catalysed by purine-nucleoside phosphorylase: PNP.
  Adenine => 8-Hydroxyadenine. Adenine + NAD+ + H2O <=> 8-Hydroxyadenine + NADH + H+ (R12987, EC 1.17.1.4). Catalysed by xanthine dehydrogenase/oxidase: XDH.
  8-Hydroxyadenine => 2,8-Dihydroxyadenine. 8-Hydroxyadenine + NAD+ + H2O <=> 2,8-Dihydroxyadenine + NADH + H+ (R12988, EC 1.17.1.4). Catalysed by xanthine dehydrogenase/oxidase: XDH.
  8-Hydroxyadenine => 2,8-Dihydroxyadenine. 8-Hydroxyadenine + H2O + Oxygen <=> 2,8-Dihydroxyadenine + Hydrogen peroxide (R12990, EC 1.17.3.2). Catalysed by xanthine dehydrogenase/oxidase: XDH.
  Adenine => 8-Hydroxyadenine. Adenine + H2O + Oxygen <=> 8-Hydroxyadenine + Hydrogen peroxide (R12989, EC 1.17.3.2). Catalysed by xanthine dehydrogenase/oxidase: XDH.
  AMP <=> Adenine. AMP + Diphosphate <=> Adenine + 5-Phospho-alpha-D-ribose 1-diphosphate (R00190, EC 2.4.2.7). Catalysed by adenine phosphoribosyltransferase: APRT.
  Adenosine <=> AMP. ATP + Adenosine <=> ADP + AMP (R00185, EC 2.7.1.20). Catalysed by adenosine kinase: ADK (107206681).
  Adenosine <=> Adenine. Adenosine + Orthophosphate <=> Adenine + alpha-D-Ribose 1-phosphate (R01561, EC 2.4.2.1). Catalysed by purine-nucleoside phosphorylase: PNP; purine-nucleoside/S-methyl-5'-thioadenosine phosphorylase / adenosine deaminase: LACC1.
  Xanthine => Xanthosine 5'-phosphate. Xanthosine 5'-phosphate + Diphosphate <=> Xanthine + 5-Phospho-alpha-D-ribose 1-diphosphate (R02142, EC 2.4.2.8). Catalysed by hypoxanthine phosphoribosyltransferase: HPRT1.
  Xanthosine 5'-phosphate => Xanthosine. Xanthosine 5'-phosphate + H2O <=> Xanthosine + Orthophosphate (R02719, EC 3.1.3.5). Catalysed by 5'-nucleotidase: 107202235, 107206435, NT5C2, NT5M, NT5C, 107213931, NT5C1A; 5'-nucleotidase: NT5E.
  Xanthosine <=> Xanthine. Xanthosine + Orthophosphate <=> Xanthine + alpha-D-Ribose 1-phosphate (R02297, EC 2.4.2.1). Catalysed by purine-nucleoside phosphorylase: PNP.
  ADP => AMP. ADP + H2O <=> AMP + Orthophosphate (R00122, EC 3.6.1.5). Catalysed by apyrase: ENTPD3 (107200959), ENTPD1 (107206906), ENTPD8 (107212208), 107212235.
  P1,P4-Bis(5'-adenosyl)tetraphosphate => ATP. P1,P4-Bis(5'-adenosyl)tetraphosphate + H2O <=> ATP + AMP (R00184, EC 3.6.1.17). Catalysed by bis(5'-nucleosidyl)-tetraphosphatase: NUDT2 (107216319).
  ATP => ADP. ATP + H2O <=> ADP + Orthophosphate (R00086, EC 3.6.1.15, 3.6.1.5, 3.6.1.-). Catalysed by adenosinetriphosphatase: ENTPD2 (107212045); apyrase: ENTPD3, ENTPD1, ENTPD8, 107212235; nucleoside-triphosphatase: NTPCR (107201783).
  ATP => AMP. ATP + H2O <=> AMP + Diphosphate (R00087, EC 3.6.1.9). Catalysed by ectonucleotide pyrophosphatase/phosphodiesterase family member 1/3: ENPP1 (107201745), ENPP3 (107201746).
  ATP => 3',5'-Cyclic AMP. ATP <=> 3',5'-Cyclic AMP + Diphosphate (R00089, EC 4.6.1.1). Catalysed by adenylate cyclase 1: ADCY1 (107201036); adenylate cyclase 2: ADCY2 (107199935); adenylate cyclase 5: ADCY5 (107207500); adenylate cyclase 6: ADCY6 (107198603); adenylate cyclase 7: ADCY7 (107209841); adenylate cyclase 8: ADCY8 (107200813); adenylate cyclase 9: ADCY9 (107211136).
  3',5'-Cyclic AMP => AMP. 3',5'-Cyclic AMP + H2O <=> AMP (R00191, EC 3.1.4.17, 3.1.4.53). Catalysed by cAMP-specific phosphodiesterase 4: PDE4B (107208132), PDE4C (107215443), PDE4D (107216174); cGMP-inhibited 3',5'-cyclic phosphodiesterase B: PDE3B (107205883); dual 3',5'-cyclic-AMP and -GMP phosphodiesterase 11: PDE11A (107207701); calcium/calmodulin-dependent 3',5'-cyclic nucleotide phosphodiesterase: 107199586, PDE1C (107200594), PDE1A (107207558); cGMP-dependent 3',5'-cyclic phosphodiesterase: PDE2A (107207002); high affinity cAMP-specific 3',5'-cyclic phosphodiesterase 7: PDE7A (107200018), PDE7B (107201725); high affinity cAMP-specific and IBMX-insensitive 3',5'-cyclic phosphodiesterase 8: PDE8A (107209337), PDE8B (107216218); cAMP and cAMP-inhibited cGMP 3',5'-cyclic phosphodiesterase 10: PDE10A (107201632); cGMP-inhibited 3',5'-cyclic phosphodiesterase A: PDE3A (107204826).
  GMP => IMP. IMP + Ammonia + NADP+ <=> GMP + NADPH + H+ (R01134, EC 1.7.1.7). Catalysed by GMP reductase: GMPR (107198892).
  Guanine => GMP. GMP + Diphosphate <=> Guanine + 5-Phospho-alpha-D-ribose 1-diphosphate (R01229, EC 2.4.2.8). Catalysed by hypoxanthine phosphoribosyltransferase: HPRT1.
  GDP => GMP. GDP + H2O <=> GMP + Orthophosphate (R00328, EC 3.6.1.5, 3.6.1.6). Catalysed by apyrase: ENTPD3, ENTPD1, ENTPD8, 107212235; ectonucleoside triphosphate diphosphohydrolase 5/6: ENTPD6 (107202034), ENTPD5 (107205897); soluble calcium-activated nucleotidase 1: CANT1 (107212434); ectonucleoside triphosphate diphosphohydrolase 4: ENTPD4 (107213958).
  dGTP => dGMP. dGTP + H2O <=> dGMP + Diphosphate (R01855, EC 3.6.1.-). Catalysed by XTP/dITP diphosphohydrolase: ITPA (107208413).
  dGMP <=> Deoxyguanosine. dGMP + H2O <=> Deoxyguanosine + Orthophosphate (R01968, EC 3.1.3.5, 3.1.3.89). Catalysed by 5'-nucleotidase: 107202235, 107206435, NT5C2, NT5M, NT5C, 107213931, NT5C1A; 5'-deoxynucleotidase: HDDC2; 5'-nucleotidase: NT5E.
  Deoxyguanosine <=> dGMP. ATP + Deoxyguanosine <=> ADP + dGMP (R01967, EC 2.7.1.113). Catalysed by deoxycitidine/deoxyadenosine/deoxyguanosine kinase: DCK, 107210687; deoxyguanosine kinase: 107213895.
  dGMP <=> dGDP. ATP + dGMP <=> ADP + dGDP (R02090, EC 2.7.4.8). Catalysed by guanylate kinase: GUK1.
  N6-Succino-2-amino-2'-deoxyadenylate => dZMP. N6-Succino-2-amino-2'-deoxyadenylate <=> dZMP + Fumarate (R12851, EC 4.3.2.2). Catalysed by adenylosuccinate lyase: ADSL.
  dZMP => dZDP. dZMP + ATP <=> dZDP + ADP (R12852, EC 2.7.4.8). Catalysed by guanylate kinase: GUK1.
  dZDP => dZTP. dZDP + ATP <=> dZTP + ADP (R12853, EC 2.7.4.6). Catalysed by nucleoside-diphosphate kinase: NME6, NME7, NME3, 107212449, NME2.
  Deoxyguanosine <=> Guanine. Deoxyguanosine + Orthophosphate <=> Guanine + 2-Deoxy-D-ribose 1-phosphate (R01969, EC 2.4.2.1). Catalysed by purine-nucleoside phosphorylase: PNP.
  GTP => GDP. GTP + H2O <=> GDP + Orthophosphate (R00335, EC 3.6.1.5). Catalysed by apyrase: ENTPD3, ENTPD1, ENTPD8, 107212235.
  GTP => GMP. GTP + H2O <=> GMP + Diphosphate (R00426, EC 3.6.1.9). Catalysed by ectonucleotide pyrophosphatase/phosphodiesterase family member 1/3: ENPP1, ENPP3.
  Guanosine 3'-diphosphate 5'-triphosphate <=> Guanosine 3',5'-bis(diphosphate). Guanosine 3'-diphosphate 5'-triphosphate + H2O <=> Guanosine 3',5'-bis(diphosphate) + Orthophosphate (R03409, EC 3.6.1.11). Catalysed by exopolyphosphatase: PRUNE1 (107214657).
  Guanosine 3',5'-bis(diphosphate) <=> GDP. Guanosine 3',5'-bis(diphosphate) + H2O <=> GDP + Diphosphate (R00336, EC 3.1.7.2). Catalysed by guanosine-3',5'-bis(diphosphate) 3'-pyrophosphohydrolase: HDDC3 (107209306).
  GTP => 3',5'-Cyclic GMP. GTP <=> 3',5'-Cyclic GMP + Diphosphate (R00434, EC 4.6.1.1, 4.6.1.2). Catalysed by adenylate cyclase 1: ADCY1; adenylate cyclase 2: ADCY2; adenylate cyclase 5: ADCY5; adenylate cyclase 6: ADCY6; adenylate cyclase 7: ADCY7; adenylate cyclase 8: ADCY8; adenylate cyclase 9: ADCY9; guanylate cyclase soluble subunit alpha: GUCY1A1 (107203218), GUCY1A2 (107210410); guanylate cyclase soluble subunit beta: GUCY1B1 (107203428), 107208956; heat-stable enterotoxin receptor: GUCY2C (107204266); guanylate cyclase 2F: GUCY2F (107210870); atrial natriuretic peptide receptor 1: NPR1 (107214622); atrial natriuretic peptide receptor 2: NPR2 (107198475), 107215797.
  3',5'-Cyclic GMP => GMP. 3',5'-Cyclic GMP + H2O <=> GMP (R01234, EC 3.1.4.17, 3.1.4.35). Catalysed by cGMP-inhibited 3',5'-cyclic phosphodiesterase B: PDE3B; dual 3',5'-cyclic-AMP and -GMP phosphodiesterase 11: PDE11A; calcium/calmodulin-dependent 3',5'-cyclic nucleotide phosphodiesterase: 107199586, PDE1C, PDE1A; rod cGMP-specific 3',5'-cyclic phosphodiesterase subunit beta: 107216334; cone cGMP-specific 3',5'-cyclic phosphodiesterase subunit alpha': PDE6C (107206990); retinal rod rhodopsin-sensitive cGMP 3',5'-cyclic phosphodiesterase subunit delta: PDE6D (107208808); retinal cone rhodopsin-sensitive cGMP 3',5'-cyclic phosphodiesterase subunit gamma: PDE6H (107204262); high affinity cGMP-specific 3',5'-cyclic phosphodiesterase 9: PDE9A (107213119); cGMP-specific 3',5'-cyclic phosphodiesterase: PDE5A (107203048); cGMP-dependent 3',5'-cyclic phosphodiesterase: PDE2A; cAMP and cAMP-inhibited cGMP 3',5'-cyclic phosphodiesterase 10: PDE10A; cGMP-inhibited 3',5'-cyclic phosphodiesterase A: PDE3A.
  GTP => P1,P4-Bis(5'-guanosyl) tetraphosphate. P1,P4-Bis(5'-guanosyl) tetraphosphate + H2O <=> GTP + GMP (R01232, EC 3.6.1.17). Catalysed by bis(5'-nucleosidyl)-tetraphosphatase: NUDT2.
  P1,P3-Bis(5'-adenosyl) triphosphate => ADP. P1,P3-Bis(5'-adenosyl) triphosphate + H2O <=> ADP + AMP (R00187, EC 3.6.1.29). Catalysed by bis(5'-adenosyl)-triphosphatase: FHIT (107210320); ectonucleotide pyrophosphatase/phosphodiesterase family member 4: ENPP4 (107201655).
  ITP => IDP. ITP + H2O <=> IDP + Orthophosphate (R00719, EC 3.6.1.5). Catalysed by apyrase: ENTPD3, ENTPD1, ENTPD8, 107212235.
  IDP <=> ITP. ATP + IDP <=> ADP + ITP (R00722, EC 2.7.4.6). Catalysed by nucleoside-diphosphate kinase: NME6, NME7, NME3, 107212449, NME2; adenylate/nucleoside-diphosphate kinase: AK9.
  ITP => IMP. ITP + H2O <=> IMP + Diphosphate (R00720, EC 3.6.1.66). Catalysed by XTP/dITP diphosphohydrolase: ITPA.
  IDP => IMP. IDP + H2O <=> IMP + Orthophosphate (R00961, EC 3.6.1.5, 3.6.1.6). Catalysed by apyrase: ENTPD3, ENTPD1, ENTPD8, 107212235; ectonucleoside triphosphate diphosphohydrolase 5/6: ENTPD6, ENTPD5; soluble calcium-activated nucleotidase 1: CANT1; ectonucleoside triphosphate diphosphohydrolase 4: ENTPD4.
  ADP-ribose => D-Ribose 5-phosphate. ADP-ribose + H2O <=> AMP + D-Ribose 5-phosphate (R01054, EC 3.6.1.13, 3.6.1.53). Catalysed by manganese-dependent ADP-ribose/CDP-alcohol diphosphatase: ADPRM (107212591); ADP-ribose diphosphatase / 8-oxo-dGDP phosphatase / ADP-D-ribose pyrophosphorylase: NUDT5 (107204378); ADP-ribose diphosphatase: NUDT9 (107203226).
  alpha-D-Ribose 1-phosphate <=> D-Ribose 5-phosphate (R01057, EC 5.4.2.2, 5.4.2.7). Catalysed by phosphoglucomutase: PGM1 (107208365); phosphoglucomutase / phosphopentomutase: PGM2 (107203016).
  P1,P4-Bis(5'-xanthosyl) tetraphosphate => XTP. P1,P4-Bis(5'-xanthosyl) tetraphosphate + H2O <=> XTP + Xanthosine 5'-phosphate (R02805, EC 3.6.1.17). Catalysed by bis(5'-nucleosidyl)-tetraphosphatase: NUDT2.
  XTP => Xanthosine 5'-phosphate. XTP + H2O <=> Xanthosine 5'-phosphate + Diphosphate (R02720, EC 3.6.1.66). Catalysed by XTP/dITP diphosphohydrolase: ITPA.
  dIDP <=> dITP. ATP + dIDP <=> ADP + dITP (R03530, EC 2.7.4.6). Catalysed by nucleoside-diphosphate kinase: NME6, NME7, NME3, 107212449, NME2; adenylate/nucleoside-diphosphate kinase: AK9.
  dITP => 2'-Deoxyinosine 5'-phosphate. dITP + H2O <=> 2'-Deoxyinosine 5'-phosphate + Diphosphate (R03531, EC 3.6.1.66). Catalysed by XTP/dITP diphosphohydrolase: ITPA.
  Sulfate => Adenylyl sulfate. ATP + Sulfate <=> Diphosphate + Adenylyl sulfate (R00529, EC 2.7.7.4). Catalysed by 3'-phosphoadenosine 5'-phosphosulfate synthase: PAPSS1 (107203349), PAPSS2 (107207094).
  Adenylyl sulfate => 3'-Phosphoadenylyl sulfate. ATP + Adenylyl sulfate <=> ADP + 3'-Phosphoadenylyl sulfate (R00509, EC 2.7.1.25). Catalysed by 3'-phosphoadenosine 5'-phosphosulfate synthase: PAPSS1, PAPSS2.

Compounds on the reference map, across all species:
ATP; ADP; CO2; Ammonia; AMP; GDP; Glycine; DNA; GTP; RNA; Glyoxylate; 3'-Phosphoadenylyl sulfate; Adenosine 3',5'-bisphosphate; Sulfate; L-Glutamine; ITP; Urea; IDP; D-Ribose 5-phosphate; 5-Phospho-alpha-D-ribose 1-diphosphate; IMP; dATP; GMP; Adenine; Carbamoyl phosphate; dADP; Oxalate; Adenosine; Adenylyl sulfate; Guanine; Hypoxanthine; dGTP; HCO3-; Inosine; ADP-ribose; Deoxyguanosine; dAMP; dGDP; dGMP; Urate; Xanthine; Guanosine; Allantoate; Deoxyadenosine; 3',5'-Cyclic AMP; (S)-Ureidoglycolate; alpha-D-Ribose 1-phosphate; Xanthosine 5'-phosphate; XTP; Oxalureate; 3',5'-Cyclic GMP; Guanosine 3',5'-bis(diphosphate); P1,P4-Bis(5'-adenosyl)tetraphosphate; P1,P4-Bis(5'-guanosyl) tetraphosphate; dIDP; dITP; 3'-AMP; Oxamate; Xanthosine; (S)-Ureidoglycine; (R)(-)-Allantoin; (S)-Allantoin; 2',3'-Cyclic AMP; N-Formiminoglycine; 5-Phosphoribosylamine; Aminoimidazole ribotide; Adenosine tetraphosphate; Inosine 5'-tetraphosphate; N6-(1,2-Dicarboxyethyl)-AMP; 5'-Phosphoribosylglycinamide; 5-Amino-4-imidazolecarboxyamide; 5'-Phosphoribosyl-N-formylglycinamide; P1,P4-Bis(5'-xanthosyl) tetraphosphate; Guanosine 3'-diphosphate 5'-triphosphate; 2-(Formamido)-N1-(5'-phosphoribosyl)acetamidine; 1-(5'-Phosphoribosyl)-5-amino-4-imidazolecarboxamide; 1-(5'-Phosphoribosyl)-5-formamido-4-imidazolecarboxamide; 1-(5-Phospho-D-ribosyl)-5-amino-4-imidazolecarboxylate; 1-(5'-Phosphoribosyl)-5-amino-4-(N-succinocarboxamide)-imidazole; 5-Aminoimidazole; Deoxyinosine; Urate-3-ribonucleoside; 5-Ureido-4-imidazole carboxylate; 5-Amino-4-imidazole carboxylate; Acetyl adenylate; Guanosine 3'-phosphate; 2',3'-Cyclic GMP; Imidazolone; 2'-Deoxyinosine 5'-phosphate; P1,P3-Bis(5'-adenosyl) triphosphate; 5'-Benzoylphosphoadenosine; 5'-Butyrylphosphoinosine; 5-Hydroxyisourate; 5-Hydroxy-2-oxo-4-ureido-2,5-dihydro-1H-imidazole-5-carboxylate; 5-Carboxyamino-1-(5-phospho-D-ribosyl)imidazole; N6-Succino-2-amino-2'-deoxyadenylate; dZMP; dZDP; dZTP; 8-Hydroxyadenine; 2,8-Dihydroxyadenine

Modules complete in this genome:
  Adenine ribonucleotide biosynthesis, IMP => ADP,ATP (M00049)
  Guanine ribonucleotide biosynthesis, IMP => GDP,GTP (M00050)
  Deoxyribonucleotide biosynthesis, ADP/GDP/CDP/UDP => dATP/dGTP/dCTP/dUTP (M00053)
  PRPP biosynthesis, ribose-5P => PRPP (M00005)
  Guanine ribonucleotide degradation, GMP => Urate (M00959)
  Adenine ribonucleotide degradation, AMP => Urate (M00958)

Related pathways:
  Pentose phosphate pathway; Arginine biosynthesis; Alanine, aspartate and glutamate metabolism; Glycine, serine and threonine metabolism; Histidine metabolism; Glyoxylate and dicarboxylate metabolism; Thiamine metabolism; Riboflavin metabolism; Folate biosynthesis
